Glycerol degradation via glycerol kinase pathway in Pygocentrus nattereri

Class: Polyol metabolism. Proteins placed by automatic annotation (unreviewed entries).

Sub-pathway: sn-glycerol 3-phosphate from glycerol
Step 1 of 1: glycerol kinase (EC 2.7.1.30). Genes: ENSPNAG00000003929.2 (A0A3B4EI68)
  glycerol + ATP = sn-glycerol 3-phosphate + ADP + H(+) [RHEA:21644]

Not placed at a step:
Other members. Genes: GK3P (A0A3B4CML1)
